Glycine biosynthesis in Nitrosopumilus adriaticus

Class: Amino-acid biosynthesis. Proteins placed by automatic annotation (unreviewed entries).

Other members. Genes: glyA (NADRNF5_0074, A0A0D5BYZ4)
